Propanoate degradation in Berryella intestinalis

Class: Organic acid metabolism. Proteins placed by automatic annotation (unreviewed entries).

Member: 3-isopropylmalate dehydratase (EC 4.2.1.33). Genes: leuC (JI75_07535, A0A0A8BBM0)
  (2R,3S)-3-isopropylmalate = (2S)-2-isopropylmalate [RHEA:32287]
